# Inositol phosphate metabolism - Anopheles stephensi (Asian malaria mosquito)
KEGG pathway aste00562
Organism: Anopheles stephensi (Asian malaria mosquito) (Eukaryotes > Animals > Insects > Diptera)
Derived from the reference map by orthology, which does not show that the pathway is active here.
Class: Metabolism > Carbohydrate metabolism

## Inositol phosphate metabolism, PI=> PIP2 => Ins(1,4,5)P3 => Ins(1,3,4,5)P4 (module M00130, complete in this genome)
(1) 1-Phosphatidyl-D-myo-inositol => 1-Phosphatidyl-1D-myo-inositol 4-phosphate. ATP + 1-Phosphatidyl-D-myo-inositol <=> ADP + 1-Phosphatidyl-1D-myo-inositol 4-phosphate (R03361, EC 2.7.1.67). Catalysed by phosphatidylinositol 4-kinase A: Pi4KIIIalpha (118505383); phosphatidylinositol 4-kinase B: fwd (118512170).
(2) 1-Phosphatidyl-1D-myo-inositol 4-phosphate => 1-Phosphatidyl-D-myo-inositol 4,5-bisphosphate. ATP + 1-Phosphatidyl-1D-myo-inositol 4-phosphate <=> ADP + 1-Phosphatidyl-D-myo-inositol 4,5-bisphosphate (R03469, EC 2.7.1.68). Catalysed by 1-phosphatidylinositol-4-phosphate 5-kinase: PIP5K59B (118512535).
(3) 1-Phosphatidyl-D-myo-inositol 4,5-bisphosphate => D-myo-Inositol 1,4,5-trisphosphate. 1-Phosphatidyl-D-myo-inositol 4,5-bisphosphate + H2O <=> D-myo-Inositol 1,4,5-trisphosphate + 1,2-Diacyl-sn-glycerol (R03435, EC 3.1.4.11). Catalysed by phosphatidylinositol phospholipase C, gamma-1: sl (118504266); phosphatidylinositol phospholipase C, beta: norpA (118506570), Plc21C (118509225); phosphatidylinositol phospholipase C, epsilon: 118507575.
(4) D-myo-Inositol 1,4,5-trisphosphate => 1D-myo-Inositol 1,3,4,5-tetrakisphosphate. ATP + D-myo-Inositol 1,4,5-trisphosphate <=> ADP + 1D-myo-Inositol 1,3,4,5-tetrakisphosphate (R03433, EC 2.7.1.127). Catalysed by 1D-myo-inositol-triphosphate 3-kinase: 118504586, IP3K1 (118510608).

## Inositol phosphate metabolism, Ins(1,3,4,5)P4 => Ins(1,3,4)P3 => myo-inositol (module M00131, partly present)
(1) 1D-myo-Inositol 1,3,4,5-tetrakisphosphate => 1D-myo-Inositol 1,3,4-trisphosphate. 1D-myo-Inositol 1,3,4,5-tetrakisphosphate + H2O <=> 1D-myo-Inositol 1,3,4-trisphosphate + Orthophosphate (R03430, EC 3.1.3.56). Catalysed by inositol polyphosphate 5-phosphatase INPP5J/K: 118505879.
(2) 1D-myo-Inositol 1,3,4-trisphosphate => D-myo-Inositol 3,4-bisphosphate. 1D-myo-Inositol 1,3,4-trisphosphate + H2O <=> D-myo-Inositol 3,4-bisphosphate + Orthophosphate (R03427, EC 3.1.3.57). Catalysed by inositol polyphosphate 1-phosphatase: Ipp (118504962).
(3) D-myo-Inositol 3,4-bisphosphate => 1D-myo-Inositol 3-phosphate. D-myo-Inositol 3,4-bisphosphate + H2O <=> 1D-myo-Inositol 3-phosphate + Orthophosphate (R04372, EC 3.1.3.66). Catalysed by inositol polyphosphate-4-phosphatase: 118511427.
(4) 1D-myo-Inositol 3-phosphate => myo-Inositol. 1D-myo-Inositol 3-phosphate + H2O <=> myo-Inositol + Orthophosphate (R01187, EC 3.1.3.25). Catalysed by myo-inositol-1(or 4)-monophosphatase: 118508089, 118514395.

## Inositol phosphate metabolism, Ins(1,3,4)P3 => phytate (module M00132, partly present)
(1) 1D-myo-Inositol 1,3,4-trisphosphate => 1D-myo-Inositol 1,3,4,6-tetrakisphosphate. Reaction R03429. No gene is listed for this step.
(2) 1D-myo-Inositol 1,3,4,6-tetrakisphosphate => 1D-myo-Inositol 1,3,4,5,6-pentakisphosphate. ATP + 1D-myo-Inositol 1,3,4,6-tetrakisphosphate <=> ADP + 1D-myo-Inositol 1,3,4,5,6-pentakisphosphate (R03478, EC 2.7.1.140). Catalysed by inositol-polyphosphate multikinase: 118503975, 118503985.
(3) 1D-myo-Inositol 1,3,4,5,6-pentakisphosphate => Phytic acid. Phytic acid + ADP <=> 1D-myo-Inositol 1,3,4,5,6-pentakisphosphate + ATP (R05202, EC 2.7.1.158). Catalysed by inositol-pentakisphosphate 2-kinase: Ipk1 (118511782).

## Further reactions
1-Phosphatidyl-D-myo-inositol => Inositol 1-phosphate. 1-Phosphatidyl-D-myo-inositol + H2O <=> Inositol 1-phosphate + 1,2-Diacyl-sn-glycerol (R03332, EC 3.1.4.11). Catalysed by phosphatidylinositol phospholipase C, gamma-1: sl; phosphatidylinositol phospholipase C, beta: norpA, Plc21C; phosphatidylinositol phospholipase C, epsilon: 118507575.
Inositol 1-phosphate => myo-Inositol. Inositol 1-phosphate + H2O <=> myo-Inositol + Orthophosphate (R01185, EC 3.1.3.25). Catalysed by myo-inositol-1(or 4)-monophosphatase: 118508089, 118514395.
3-Oxopropanoate => Acetyl-CoA. 3-Oxopropanoate + CoA + NAD+ <=> Acetyl-CoA + CO2 + NADH + H+ (R00705, EC 1.2.1.18, 1.2.1.27). Catalysed by malonate-semialdehyde dehydrogenase (acetylating) / methylmalonate-semialdehyde dehydrogenase: 118503511.
3-Oxopropanoate => Acetyl-CoA. 3-Oxopropanoate + CoA + NADP+ <=> Acetyl-CoA + CO2 + NADPH + H+ (R00706, EC 1.2.1.18). Catalysed by malonate-semialdehyde dehydrogenase (acetylating) / methylmalonate-semialdehyde dehydrogenase: 118503511.
Glycerone phosphate => D-Glyceraldehyde 3-phosphate. D-Glyceraldehyde 3-phosphate <=> Glycerone phosphate (R01015, EC 5.3.1.1). Catalysed by triosephosphate isomerase (TIM): Tpi (118505241).
myo-Inositol => D-Glucuronate. myo-Inositol + Oxygen <=> D-Glucuronate + H2O (R01184, EC 1.13.99.1). Catalysed by inositol oxygenase: 118507040.
myo-Inositol => 1-Phosphatidyl-D-myo-inositol. CDP-diacylglycerol + myo-Inositol <=> CMP + 1-Phosphatidyl-D-myo-inositol (R01802, EC 2.7.8.11). Catalysed by CDP-diacylglycerol--inositol 3-phosphatidyltransferase: Pis (118505810).
1-Phosphatidyl-D-myo-inositol => 1-Phosphatidyl-1D-myo-inositol 3-phosphate. ATP + 1-Phosphatidyl-D-myo-inositol <=> ADP + 1-Phosphatidyl-1D-myo-inositol 3-phosphate (R03362, EC 2.7.1.137, 2.7.1.154). Catalysed by phosphatidylinositol 3-kinase: Pi3K59F (118510969); phosphatidylinositol-4-phosphate 3-kinase: Pi3K68D (118503788).
1-Phosphatidyl-D-myo-inositol 4,5-bisphosphate => 1-Phosphatidyl-1D-myo-inositol 4-phosphate. 1-Phosphatidyl-D-myo-inositol 4,5-bisphosphate + H2O <=> 1-Phosphatidyl-1D-myo-inositol 4-phosphate + Orthophosphate (R04404, EC 3.1.3.36). Catalysed by inositol polyphosphate 5-phosphatase INPP5B/F: 118506086, 118516519; inositol polyphosphate 5-phosphatase INPP5E: INPP5E (118511529); synaptojanin: Synj (118504056).
1-Phosphatidyl-1D-myo-inositol 4-phosphate => 1-Phosphatidyl-1D-myo-inositol 3,4-bisphosphate. ATP + 1-Phosphatidyl-1D-myo-inositol 4-phosphate <=> ADP + 1-Phosphatidyl-1D-myo-inositol 3,4-bisphosphate (R05795, EC 2.7.1.154). Catalysed by phosphatidylinositol-4-phosphate 3-kinase: Pi3K68D.
1-Phosphatidyl-1D-myo-inositol 3,4-bisphosphate => 1-Phosphatidyl-1D-myo-inositol 3-phosphate. 1-Phosphatidyl-1D-myo-inositol 3,4-bisphosphate + H2O <=> 1-Phosphatidyl-1D-myo-inositol 3-phosphate + Orthophosphate (R07299, EC 3.1.3.66). Catalysed by inositol polyphosphate-4-phosphatase: 118511427.
1-Phosphatidyl-1D-myo-inositol 3-phosphate => 1-Phosphatidyl-1D-myo-inositol 3,5-bisphosphate. ATP + 1-Phosphatidyl-1D-myo-inositol 3-phosphate <=> ADP + 1-Phosphatidyl-1D-myo-inositol 3,5-bisphosphate (R05802, EC 2.7.1.150). Catalysed by 1-phosphatidylinositol-3-phosphate 5-kinase: fab1 (118511939).
1-Phosphatidyl-1D-myo-inositol 3,5-bisphosphate => 1-Phosphatidyl-1D-myo-inositol 5-phosphate. 1-Phosphatidyl-1D-myo-inositol 3,5-bisphosphate + H2O <=> 1-Phosphatidyl-1D-myo-inositol 5-phosphate + Orthophosphate (R10928, EC 3.1.3.95). Catalysed by myotubularin-related protein 1/2: mtm (118510643); myotubularin-related protein 3/4: 118505613; myotubularin-related protein 6/7/8: 118509381, 118517326; myotubularin-related protein 14: EDTP (118513408).
1-Phosphatidyl-D-myo-inositol 4,5-bisphosphate => Phosphatidylinositol-3,4,5-trisphosphate. ATP + 1-Phosphatidyl-D-myo-inositol 4,5-bisphosphate <=> ADP + Phosphatidylinositol-3,4,5-trisphosphate (R04545, EC 2.7.1.153). Catalysed by phosphatidylinositol-4,5-bisphosphate 3-kinase catalytic subunit alpha/beta/delta: Pi3K92E (118508927).
Phosphatidylinositol-3,4,5-trisphosphate => 1-Phosphatidyl-1D-myo-inositol 3,4-bisphosphate. Phosphatidylinositol-3,4,5-trisphosphate + H2O <=> 1-Phosphatidyl-1D-myo-inositol 3,4-bisphosphate + Orthophosphate (R09827, EC 3.1.3.36). Catalysed by inositol polyphosphate 5-phosphatase INPP5B/F: 118506086, 118516519; inositol polyphosphate 5-phosphatase INPP5E: INPP5E; synaptojanin: Synj.
1-Phosphatidyl-1D-myo-inositol 3,5-bisphosphate => 1-Phosphatidyl-1D-myo-inositol 3-phosphate. 1-Phosphatidyl-1D-myo-inositol 3,5-bisphosphate + H2O <=> 1-Phosphatidyl-1D-myo-inositol 3-phosphate + Orthophosphate (R12124, EC 3.1.3.-). Catalysed by phosphatidylinositol 3,5-bisphosphate 5-phosphatase: FIG4 (118503264).
1-Phosphatidyl-1D-myo-inositol 4-phosphate => 1-Phosphatidyl-D-myo-inositol. 1-Phosphatidyl-1D-myo-inositol 4-phosphate + H2O <=> 1-Phosphatidyl-D-myo-inositol + Orthophosphate (R11680, EC 3.1.3.-). Catalysed by phosphatidylinositol 4-phosphatase: Sac1 (118503848); phosphatidylinositol 4-phosphatase: sp3 (118515492).
D-myo-Inositol 1,4,5-trisphosphate => 1D-myo-Inositol 1,4-bisphosphate. D-myo-Inositol 1,4,5-trisphosphate + H2O <=> 1D-myo-Inositol 1,4-bisphosphate + Orthophosphate (R03394, EC 3.1.3.56). Catalysed by inositol polyphosphate 5-phosphatase INPP5J/K: 118505879.
1D-myo-Inositol 1,4-bisphosphate => myo-Inositol 4-phosphate. 1D-myo-Inositol 1,4-bisphosphate + H2O <=> myo-Inositol 4-phosphate + Orthophosphate (R03393, EC 3.1.3.57). Catalysed by inositol polyphosphate 1-phosphatase: Ipp.
myo-Inositol 4-phosphate => myo-Inositol. myo-Inositol 4-phosphate + H2O <=> myo-Inositol + Orthophosphate (R01186, EC 3.1.3.25). Catalysed by myo-inositol-1(or 4)-monophosphatase: 118508089, 118514395.
D-myo-Inositol 1,4,5-trisphosphate => 1D-myo-Inositol 1,4,5,6-tetrakisphosphate. ATP + D-myo-Inositol 1,4,5-trisphosphate <=> ADP + 1D-myo-Inositol 1,4,5,6-tetrakisphosphate (R05800, EC 2.7.1.151). Catalysed by inositol-polyphosphate multikinase: 118503975, 118503985.
1D-myo-Inositol 1,4,5,6-tetrakisphosphate => 1D-myo-Inositol 1,3,4,5,6-pentakisphosphate. ATP + 1D-myo-Inositol 1,4,5,6-tetrakisphosphate <=> ADP + 1D-myo-Inositol 1,3,4,5,6-pentakisphosphate (R05801, EC 2.7.1.151). Catalysed by inositol-polyphosphate multikinase: 118503975, 118503985.
1D-myo-Inositol 1,3,4,5-tetrakisphosphate => D-myo-Inositol 1,4,5-trisphosphate. 1D-myo-Inositol 1,3,4,5-tetrakisphosphate + H2O <=> D-myo-Inositol 1,4,5-trisphosphate + Orthophosphate (R03434, EC 3.1.3.62). Catalysed by multiple inositol-polyphosphate phosphatase / 2,3-bisphosphoglycerate 3-phosphatase: Mipp2 (118503615), Mipp1 (118514249).
Phytic acid => 1-Diphosinositol pentakisphosphate. ATP + Phytic acid <=> ADP + 1-Diphosinositol pentakisphosphate (R05799, EC 2.7.4.24). Catalysed by inositol-hexakisphosphate/diphosphoinositol-pentakisphosphate 1-kinase: l(1)G0196 (118510994).
1-Diphosinositol pentakisphosphate => 1D-myo-Inositol 1,5-bis(diphosphate) 2,3,4,6-tetrakisphosphate. ATP + 1-Diphosinositol pentakisphosphate <=> ADP + 1D-myo-Inositol 1,5-bis(diphosphate) 2,3,4,6-tetrakisphosphate (R10548, EC 2.7.4.21). Catalysed by inositol-hexakisphosphate 5-kinase: Ip6k (118505839).
Phytic acid => 5-PP-InsP5. ATP + Phytic acid <=> ADP + 5-PP-InsP5 (R09087, EC 2.7.4.21). Catalysed by inositol-hexakisphosphate 5-kinase: Ip6k.
5-PP-InsP5 => 1D-myo-Inositol 1,5-bis(diphosphate) 2,3,4,6-tetrakisphosphate. ATP + 5-PP-InsP5 <=> ADP + 1D-myo-Inositol 1,5-bis(diphosphate) 2,3,4,6-tetrakisphosphate (R08964, EC 2.7.4.24). Catalysed by inositol-hexakisphosphate/diphosphoinositol-pentakisphosphate 1-kinase: l(1)G0196.
D-Glucose 6-phosphate <=> 1D-myo-Inositol 3-phosphate (R07324, EC 5.5.1.4). Catalysed by myo-inositol-1-phosphate synthase: Inos (118507407).

## Modules complete in this genome
Inositol phosphate metabolism, PI=> PIP2 => Ins(1,4,5)P3 => Ins(1,3,4,5)P4 (M00130)
